Protein translocation > mitochondrion > outer mitochondrion membrane TOM translocation system > component Tom22
Glycine max, MapMan bin assignment (PLAZA 5.0)

Identifier: 23.2.1.4
Parent bin: Protein translocation > mitochondrion > outer mitochondrion membrane TOM translocation system

Genes assigned to this bin (4):
- LOC100792157 (mitochondrial import receptor subunit TOM9-2)
- LOC100796059 (mitochondrial import receptor subunit TOM9-2)
- LOC100817833 (mitochondrial import receptor subunit TOM9-2)
- LOC100784213 (mitochondrial import receptor subunit TOM9-2)
